Organism: Marinobacter vulgaris. Proteins placed by automatic annotation (unreviewed entries).

Member: phosphatidylglycerol--prolipoprotein diacylglyceryl transferase (EC 2.5.1.145). Genes: lgt (DIT71_11565, A0A2V3ZL35)
  L-cysteinyl-[prolipoprotein] + a 1,2-diacyl-sn-glycero-3-phospho-(1'-sn-glycerol) = an S-1,2-diacyl-sn-glyceryl-L-cysteinyl-[prolipoprotein] + sn-glycerol 1-phosphate + H(+) [RHEA:56712]

Pathway: lipoprotein biosynthesis (diacylglyceryl transfer) (protein modification) in Marinobacter vulgaris.
